Corynebacterium diphtheriae CD1075

Carbohydrate-active enzymes of this genome, by CAZy family (locus or protein name [GenBank protein]).
Taxonomy ID: 1717
Lineage: cellular organisms; Bacteria; Bacillati; Actinomycetota; Actinomycetes; Mycobacteriales; Corynebacteriaceae; Corynebacterium
Glycoside Hydrolases (GH) in 22 proteins; GlycosylTransferases (GT) in 25 proteins; Carbohydrate Esterases (CE) in 5 proteins; Carbohydrate-Binding Modules (CBM) in 4 proteins

GH3 (1): FE382_10485 [UJL50201.1]
GH13 (5): FE382_05090 [UJL49255.1]; FE382_00120 (fragment) [UJL48380.1]; FE382_02430 [UJL48778.1]; FE382_00125 (fragment) [UJL48381.1]; FE382_02435 [UJL48779.1]
GH13+CBM48+GH13 (1): FE382_01545 [UJL48618.1]
GH25 (1): FE382_11170 [UJL50310.1]
GH32 (1): FE382_04690 [UJL49179.1]
GH33 (2): FE382_02485 [UJL50408.1]; FE382_01435 [UJL48600.1]
GH76 (1): FE382_10105 [UJL50476.1]
GH77 (1): FE382_08335 (MalQ) [UJL49843.1]
GH183 (1): FE382_09705 [UJL50471.1]
GHnc (5): FE382_04130 [UJL49075.1]; FE382_04325 [UJL49112.1]; FE382_03675 [UJL48994.1]; FE382_10155 [UJL50145.1]; FE382_03765 [UJL49011.1]
GT2 (4): FE382_00795 [UJL48494.1]; FE382_05920 [UJL49401.1]; FE382_10620 [UJL50225.1]; FE382_03185 [UJL48916.1]
GT4 (6): FE382_07855 [UJL49757.1]; FE382_01690 (MshA) [UJL48644.1]; FE382_04700 (GlgA) [UJL49181.1]; FE382_10515 [UJL50207.1]; FE382_06695 [UJL49543.1]; FE382_01880 [UJL48681.1]
GT20 (1): FE382_09435 [UJL50031.1]
GT28 (1): FE382_07745 (MurG) [UJL50458.1]
GT35 (1): FE382_07525 [UJL49693.1]
GT39 (1): FE382_04100 [UJL49069.1]
GT51 (2): FE382_01275 [UJL48569.1]; FE382_11105 [UJL50300.1]
GT53 (1): FE382_00740 [UJL48486.1]
GT81 (1): FE382_04670 [UJL49175.1]
GT85 (1): FE382_00745 [UJL50390.1]
GT87 (2): FE382_09840 [UJL50099.1]; FE382_10930 [UJL50488.1]
GT89 (1): FE382_10605 [UJL50222.1]
GT119 (2): FE382_07750 (FtsW) [UJL49736.1]; FE382_00265 [UJL48404.1]
GTnc (1): FE382_01155 [UJL48547.1]
CE1 (1): FE382_10600 [UJL50221.1]
CE4 (1): FE382_00880 [UJL48505.1]
CE9 (1): FE382_02370 [UJL48766.1]
CE14 (2): FE382_04385 (McA) [UJL49122.1]; FE382_04600 (MshB) [UJL49162.1]
CBM48+GH13 (3): FE382_05085 (GlgB) [UJL49254.1]; FE382_04255 (PulA) [UJL49100.1]; FE382_07620 (GlgX) [UJL49711.1]